# Pyruvate metabolism - Theileria equi
KEGG pathway beq00620
Organism: Theileria equi (Eukaryotes > Protists > Alveolates > Apicomplexans)
Derived from the reference map by orthology, which does not show that the pathway is active here.
Class: Metabolism > Carbohydrate metabolism

Reactions:
* Enzyme N6-(dihydrolipoyl)lysine <=> Enzyme N6-(lipoyl)lysine. Enzyme N6-(dihydrolipoyl)lysine + NAD+ <=> Enzyme N6-(lipoyl)lysine + NADH + H+ (R07618, EC 1.8.1.4). Catalysed by dihydrolipoyl dehydrogenase: BEWA_016060.
* Phosphoenolpyruvate => Pyruvate. ATP + Pyruvate <=> ADP + Phosphoenolpyruvate (R00200, EC 2.7.1.40). Catalysed by pyruvate kinase: BEWA_018620, BEWA_007100.
* Acetyl phosphate => Acetate. Acetyl phosphate + H2O <=> Acetate + Orthophosphate (R00317, EC 3.6.1.7). Catalysed by acylphosphatase: BEWA_043260.
* Acetate <=> Acetyl adenylate. ATP + Acetate <=> Diphosphate + Acetyl adenylate (R00316, EC 6.2.1.1). Catalysed by acetyl-CoA synthetase: BEWA_004870.
* Acetyl adenylate <=> Acetyl-CoA. Acetyl adenylate + CoA <=> AMP + Acetyl-CoA (R00236, EC 6.2.1.1). Catalysed by acetyl-CoA synthetase: BEWA_004870.
* Acetyl-CoA => Acetoacetyl-CoA. 2 Acetyl-CoA <=> CoA + Acetoacetyl-CoA (R00238, EC 2.3.1.9). Catalysed by acetyl-CoA C-acetyltransferase: BEWA_002450.
* Oxaloacetate <=> Phosphoenolpyruvate. ATP + Oxaloacetate <=> ADP + Phosphoenolpyruvate + CO2 (R00341, EC 4.1.1.49). Catalysed by phosphoenolpyruvate carboxykinase (ATP): BEWA_028950.
* Phosphoenolpyruvate => Pyruvate. Nucleoside triphosphate + Pyruvate <=> NDP + Phosphoenolpyruvate (R02320, EC 2.7.1.40). Catalysed by pyruvate kinase: BEWA_018620, BEWA_007100.
* (S)-Malate <=> Fumarate. (S)-Malate <=> Fumarate + H2O (R01082, EC 4.2.1.2). Catalysed by fumarate hydratase, class I: BEWA_036470.
* (S)-Malate <=> Oxaloacetate. (S)-Malate + FAD <=> Oxaloacetate + FADH2 (R01257, EC 1.1.5.4). Catalysed by malate dehydrogenase (quinone): BEWA_052100.
* (R)-S-Lactoylglutathione => (R)-Lactate. (R)-S-Lactoylglutathione + H2O <=> Glutathione + (R)-Lactate (R01736, EC 3.1.2.6). Catalysed by hydroxyacylglutathione hydrolase: BEWA_031610.
